Organism: Neisseria bacilliformis ATCC BAA-1200. Proteins placed by automatic annotation (unreviewed entries).

Other members. Genes: hpaC (HMPREF9123_0627, F2BA73)

Pathway: 4-hydroxyphenylacetate degradation (aromatic compound metabolism) in Neisseria bacilliformis ATCC BAA-1200.
